Pyridoxal 5'-phosphate salvage in Merismopedia glauca CCAP 1448/3

Class: Cofactor metabolism. Proteins placed by automatic annotation (unreviewed entries).

Sub-pathway: pyridoxal 5'-phosphate from pyridoxine 5'-phosphate
Step 1 of 1: pyridoxal 5'-phosphate synthase (EC 1.4.3.5). Genes: pdxH (C7B64_22105, A0A2T1BXJ3)
  pyridoxine 5'-phosphate + O2 = pyridoxal 5'-phosphate + H2O2 [RHEA:15149]
  pyridoxamine 5'-phosphate + O2 + H2O = pyridoxal 5'-phosphate + H2O2 + NH4(+) [RHEA:15817]
